Clusters of the STRING functional association network
Organism: Ixodes scapularis

Transcription export complex, and poly(A)+ mRNA export from nucleus: B7P9R3_IXOSC, B7PAG0_IXOSC, B7PCI2_IXOSC, B7PJK2_IXOSC, B7PKR7_IXOSC, B7PP48_IXOSC, B7PZH3_IXOSC, B7Q0B2_IXOSC, B7Q0J3_IXOSC, B7Q904_IXOSC, B7QI45_IXOSC
THO complex: B7PCI2_IXOSC, B7PJK2_IXOSC, B7PKR7_IXOSC, B7PZH3_IXOSC, B7Q904_IXOSC, B7QI45_IXOSC
Nuclear-transcribed mRNA catabolic process, nonsense-mediated decay, and Regulation of transposition, DNA-mediated: B7P4G1_IXOSC, B7P8N1_IXOSC, B7PFF2_IXOSC, B7PGW5_IXOSC, B7PGW6_IXOSC, B7PIK2_IXOSC, B7PKL9_IXOSC, B7PKM1_IXOSC, B7PSH3_IXOSC, B7PVX2_IXOSC, B7PZ74_IXOSC, B7PZM0_IXOSC, B7Q031_IXOSC, B7Q2L2_IXOSC, B7Q7R2_IXOSC, B7QAA4_IXOSC, B7QCT6_IXOSC, B7QER9_IXOSC, B7QF19_IXOSC, B7QHP0_IXOSC
Exon-exon junction complex, and ASAP complex: B7P4G1_IXOSC, B7P8N1_IXOSC, B7PGW5_IXOSC, B7PGW6_IXOSC, B7PIK2_IXOSC, B7PSH3_IXOSC, B7PZ74_IXOSC, B7Q031_IXOSC, B7Q2L2_IXOSC, B7Q7R2_IXOSC, B7QAA4_IXOSC, B7QER9_IXOSC, B7QHP0_IXOSC
Exon-exon junction complex, and Regulation of nuclear-transcribed mRNA catabolic process, nonsense-mediated decay: B7P4G1_IXOSC, B7P8N1_IXOSC, B7PIK2_IXOSC, B7PZ74_IXOSC, B7Q2L2_IXOSC, B7Q7R2_IXOSC, B7QAA4_IXOSC, B7QER9_IXOSC
ASAP complex, and HDACs deacetylate histones: B7PGW5_IXOSC, B7PGW6_IXOSC, B7PSH3_IXOSC, B7Q031_IXOSC, B7QHP0_IXOSC
Est1/Ebs1-like, and Nuclear-transcribed mRNA catabolic process, nonsense-mediated decay: B7PFF2_IXOSC, B7PKL9_IXOSC, B7PVX2_IXOSC, B7PZM0_IXOSC, B7QCT6_IXOSC, B7QF19_IXOSC
Mixed, incl. tRNA-splicing ligase complex, and tRNA selenocysteine 1-associated protein 1: B7P5Z4_IXOSC, B7P8T8_IXOSC, B7PEN0_IXOSC, B7PHX9_IXOSC, B7PI77_IXOSC, B7PR26_IXOSC, B7PRM5_IXOSC, B7PUR0_IXOSC, B7Q1D5_IXOSC, B7Q5H4_IXOSC, B7Q885_IXOSC, B7QF70_IXOSC
tRNA-splicing ligase complex: B7P5Z4_IXOSC, B7PHX9_IXOSC, B7PI77_IXOSC, B7PR26_IXOSC, B7PRM5_IXOSC, B7Q1D5_IXOSC
DZF domain, and La protein, xRRM domain: B7PBQ8_IXOSC, B7PG97_IXOSC, B7PX63_IXOSC, B7QB92_IXOSC, B7QL45_IXOSC
Mixed, incl. mRNA 3-UTR binding, and HuR (ELAVL1) binds and stabilizes mRNA: B7P106_IXOSC, B7P107_IXOSC, B7P4E7_IXOSC, B7P4E9_IXOSC, B7P524_IXOSC, B7P557_IXOSC, B7P9D6_IXOSC, B7PJB5_IXOSC, B7PP28_IXOSC, B7PPW6_IXOSC, B7PQM3_IXOSC, B7PR05_IXOSC, B7PVI7_IXOSC, B7PZZ7_IXOSC, B7PZZ8_IXOSC, B7Q0W4_IXOSC, B7Q1J6_IXOSC, B7Q5M2_IXOSC, B7Q7R3_IXOSC, B7QB59_IXOSC, B7QB60_IXOSC, B7QBA8_IXOSC, B7QBA9_IXOSC, B7QEL3_IXOSC, B7QFY7_IXOSC, B7QIG1_IXOSC, B7QL58_IXOSC, B7QL59_IXOSC, B7QLG1_IXOSC, B7QLG2_IXOSC
Mixed, incl. ER-Phagosome pathway, and H zone: B7P4E7_IXOSC, B7P4E9_IXOSC, B7PJB5_IXOSC, B7PQM3_IXOSC, B7PZZ8_IXOSC, B7Q0W4_IXOSC, B7Q5M2_IXOSC, B7Q7R3_IXOSC, B7QBA8_IXOSC, B7QBA9_IXOSC, B7QEL3_IXOSC, B7QFY7_IXOSC, B7QL58_IXOSC, B7QL59_IXOSC, B7QLG1_IXOSC, B7QLG2_IXOSC
Mixed, incl. ER-Phagosome pathway, and Paraneoplastic encephalomyelitis antigen: B7P4E7_IXOSC, B7P4E9_IXOSC, B7PJB5_IXOSC, B7PQM3_IXOSC, B7PZZ8_IXOSC, B7Q7R3_IXOSC, B7QEL3_IXOSC, B7QFY7_IXOSC, B7QL58_IXOSC, B7QL59_IXOSC, B7QLG1_IXOSC
Mixed, incl. mRNA stabilization, and Paraneoplastic encephalomyelitis antigen: B7PJB5_IXOSC, B7Q7R3_IXOSC, B7QEL3_IXOSC, B7QFY7_IXOSC, B7QL59_IXOSC
Mixed, incl. Poly-purine tract binding, and mRNA splice site selection: B7P106_IXOSC, B7P107_IXOSC, B7P524_IXOSC, B7P9D6_IXOSC, B7PP28_IXOSC, B7PPW6_IXOSC, B7PR05_IXOSC, B7PVI7_IXOSC, B7Q1J6_IXOSC, B7QB59_IXOSC, B7QB60_IXOSC, B7QIG1_IXOSC
Poly-purine tract binding, and Determination of dorsal identity: B7P524_IXOSC, B7P9D6_IXOSC, B7PVI7_IXOSC, B7QB59_IXOSC, B7QIG1_IXOSC
Mixed, incl. Regulation of muscle hypertrophy, and RNA stabilization: B7P106_IXOSC, B7P107_IXOSC, B7PP28_IXOSC, B7PR05_IXOSC, B7Q1J6_IXOSC
Nuclear Pore Complex (NPC) Disassembly, and Cyclosporin A binding: B7P1P5_IXOSC, B7P2K8_IXOSC, B7P2K9_IXOSC, B7P3N5_IXOSC, B7P5B0_IXOSC, B7P6T1_IXOSC, B7P6X9_IXOSC, B7P8U5_IXOSC, B7P934_IXOSC, B7P989_IXOSC, B7PCV7_IXOSC, B7PDN3_IXOSC, B7PFE8_IXOSC, B7PI91_IXOSC, B7PLK6_IXOSC, B7PQJ9_IXOSC, B7PR71_IXOSC, B7PR85_IXOSC, B7PR95_IXOSC, B7PS74_IXOSC, B7PS80_IXOSC, B7PTD8_IXOSC, B7PWM3_IXOSC, B7PY32_IXOSC, B7PZ59_IXOSC, B7PZF9_IXOSC, B7PZG0_IXOSC, B7PZS3_IXOSC, B7Q0J9_IXOSC, B7Q445_IXOSC, B7Q447_IXOSC, B7Q468_IXOSC, B7Q528_IXOSC, B7Q7W7_IXOSC, B7QCR5_IXOSC, B7QD63_IXOSC, B7QEG7_IXOSC, B7QGL6_IXOSC, B7QGP2_IXOSC, B7QHP4_IXOSC, B7QHX8_IXOSC, B7QJ11_IXOSC, B7QJV5_IXOSC, B7QKX8_IXOSC, B7QN40_IXOSC, B7QNS4_IXOSC
Nuclear Pore Complex (NPC) Disassembly, and Cyclosporin A binding: B7P1P5_IXOSC, B7P2K8_IXOSC, B7P2K9_IXOSC, B7P3N5_IXOSC, B7P5B0_IXOSC, B7P6T1_IXOSC, B7P8U5_IXOSC, B7P934_IXOSC, B7P989_IXOSC, B7PCV7_IXOSC, B7PFE8_IXOSC, B7PI91_IXOSC, B7PLK6_IXOSC, B7PQJ9_IXOSC, B7PR71_IXOSC, B7PR85_IXOSC, B7PR95_IXOSC, B7PS74_IXOSC, B7PS80_IXOSC, B7PTD8_IXOSC, B7PWM3_IXOSC, B7PZ59_IXOSC, B7PZF9_IXOSC, B7PZG0_IXOSC, B7PZS3_IXOSC, B7Q0J9_IXOSC, B7Q445_IXOSC, B7Q447_IXOSC, B7Q468_IXOSC, B7Q528_IXOSC, B7Q7W7_IXOSC, B7QCR5_IXOSC, B7QD63_IXOSC, B7QEG7_IXOSC, B7QGL6_IXOSC, B7QGP2_IXOSC, B7QHX8_IXOSC, B7QJ11_IXOSC, B7QKX8_IXOSC, B7QN40_IXOSC, B7QNS4_IXOSC
Nuclear Pore Complex (NPC) Disassembly: B7P2K8_IXOSC, B7P2K9_IXOSC, B7P3N5_IXOSC, B7P6T1_IXOSC, B7P8U5_IXOSC, B7P934_IXOSC, B7P989_IXOSC, B7PCV7_IXOSC, B7PFE8_IXOSC, B7PI91_IXOSC, B7PQJ9_IXOSC, B7PR71_IXOSC, B7PR85_IXOSC, B7PR95_IXOSC, B7PS74_IXOSC, B7PS80_IXOSC, B7PTD8_IXOSC, B7PWM3_IXOSC, B7PZ59_IXOSC, B7PZF9_IXOSC, B7PZG0_IXOSC, B7PZS3_IXOSC, B7Q0J9_IXOSC, B7Q447_IXOSC, B7Q468_IXOSC, B7Q528_IXOSC, B7Q7W7_IXOSC, B7QCR5_IXOSC, B7QD63_IXOSC, B7QEG7_IXOSC, B7QGL6_IXOSC, B7QGP2_IXOSC, B7QHX8_IXOSC, B7QKX8_IXOSC, B7QN40_IXOSC, B7QNS4_IXOSC
Nuclear Pore Complex (NPC) Disassembly: B7P2K8_IXOSC, B7P2K9_IXOSC, B7P3N5_IXOSC, B7P6T1_IXOSC, B7P8U5_IXOSC, B7P934_IXOSC, B7P989_IXOSC, B7PFE8_IXOSC, B7PI91_IXOSC, B7PR71_IXOSC, B7PR85_IXOSC, B7PR95_IXOSC, B7PS74_IXOSC, B7PS80_IXOSC, B7PTD8_IXOSC, B7PWM3_IXOSC, B7PZ59_IXOSC, B7PZF9_IXOSC, B7PZG0_IXOSC, B7Q468_IXOSC, B7Q528_IXOSC, B7Q7W7_IXOSC, B7QCR5_IXOSC, B7QD63_IXOSC, B7QEG7_IXOSC, B7QGL6_IXOSC, B7QGP2_IXOSC, B7QHX8_IXOSC, B7QKX8_IXOSC, B7QN40_IXOSC, B7QNS4_IXOSC
Nuclear Pore Complex (NPC) Disassembly: B7P3N5_IXOSC, B7P6T1_IXOSC, B7P8U5_IXOSC, B7P934_IXOSC, B7P989_IXOSC, B7PFE8_IXOSC, B7PI91_IXOSC, B7PR71_IXOSC, B7PR85_IXOSC, B7PR95_IXOSC, B7PS74_IXOSC, B7PS80_IXOSC, B7PTD8_IXOSC, B7PWM3_IXOSC, B7PZ59_IXOSC, B7PZF9_IXOSC, B7PZG0_IXOSC, B7Q468_IXOSC, B7Q7W7_IXOSC, B7QD63_IXOSC, B7QGL6_IXOSC, B7QGP2_IXOSC, B7QHX8_IXOSC, B7QKX8_IXOSC, B7QN40_IXOSC, B7QNS4_IXOSC
Nuclear Pore Complex (NPC) Disassembly: B7P3N5_IXOSC, B7P6T1_IXOSC, B7P8U5_IXOSC, B7P934_IXOSC, B7PFE8_IXOSC, B7PR71_IXOSC, B7PR85_IXOSC, B7PS74_IXOSC, B7PS80_IXOSC, B7PWM3_IXOSC, B7PZ59_IXOSC, B7PZF9_IXOSC, B7PZG0_IXOSC, B7Q468_IXOSC, B7Q7W7_IXOSC, B7QD63_IXOSC, B7QGL6_IXOSC, B7QGP2_IXOSC, B7QHX8_IXOSC, B7QN40_IXOSC, B7QNS4_IXOSC
Structural constituent of nuclear pore, and Nuclear pore outer ring: B7P3N5_IXOSC, B7P6T1_IXOSC, B7P8U5_IXOSC, B7P934_IXOSC, B7PR71_IXOSC, B7PS74_IXOSC, B7PS80_IXOSC, B7PZ59_IXOSC, B7PZG0_IXOSC, B7Q468_IXOSC, B7Q7W7_IXOSC, B7QD63_IXOSC, B7QGL6_IXOSC, B7QGP2_IXOSC, B7QHX8_IXOSC, B7QN40_IXOSC
Protein localization to nuclear inner membrane, and Nuclear pore organization: B7P8U5_IXOSC, B7P934_IXOSC, B7PS74_IXOSC, B7PZ59_IXOSC, B7QHX8_IXOSC
Nuclear pore outer ring: B7PR71_IXOSC, B7Q468_IXOSC, B7Q7W7_IXOSC, B7QGL6_IXOSC, B7QN40_IXOSC
Nucleocytoplasmic carrier activity, and Postmitotic nuclear pore complex (NPC) reformation: B7P1L9_IXOSC, B7P1M7_IXOSC, B7P201_IXOSC, B7P622_IXOSC, B7P748_IXOSC, B7P7A4_IXOSC, B7PD93_IXOSC, B7PFJ4_IXOSC, B7PGA3_IXOSC, B7PJG1_IXOSC, B7PK22_IXOSC, B7PP26_IXOSC, B7PP27_IXOSC, B7PPI2_IXOSC, B7PRT0_IXOSC, B7PU87_IXOSC, B7PXZ9_IXOSC, B7Q0Q7_IXOSC, B7Q0T1_IXOSC, B7Q328_IXOSC, B7Q4K6_IXOSC, B7Q5B5_IXOSC, B7Q6V1_IXOSC, B7Q8W5_IXOSC, B7Q989_IXOSC, B7Q9G7_IXOSC, B7QC59_IXOSC, B7QCD7_IXOSC, B7QHV6_IXOSC, B7QIB6_IXOSC, B7QKR2_IXOSC, B7QMJ0_IXOSC, B7QNR8_IXOSC
Nucleocytoplasmic carrier activity, and Postmitotic nuclear pore complex (NPC) reformation: B7P1M7_IXOSC, B7P201_IXOSC, B7P622_IXOSC, B7P748_IXOSC, B7P7A4_IXOSC, B7PD93_IXOSC, B7PFJ4_IXOSC, B7PJG1_IXOSC, B7PK22_IXOSC, B7PPI2_IXOSC, B7PRT0_IXOSC, B7PU87_IXOSC, B7PXZ9_IXOSC, B7Q0Q7_IXOSC, B7Q0T1_IXOSC, B7Q328_IXOSC, B7Q4K6_IXOSC, B7Q5B5_IXOSC, B7Q6V1_IXOSC, B7Q8W5_IXOSC, B7Q9G7_IXOSC, B7QC59_IXOSC, B7QCD7_IXOSC, B7QIB6_IXOSC, B7QKR2_IXOSC, B7QMJ0_IXOSC, B7QNR8_IXOSC
Mixed, incl. Nucleocytoplasmic carrier activity, and Ran GTPase: B7P201_IXOSC, B7P622_IXOSC, B7P748_IXOSC, B7P7A4_IXOSC, B7PD93_IXOSC, B7PFJ4_IXOSC, B7PJG1_IXOSC, B7PK22_IXOSC, B7PPI2_IXOSC, B7PXZ9_IXOSC, B7Q328_IXOSC, B7Q4K6_IXOSC, B7Q5B5_IXOSC, B7Q6V1_IXOSC, B7Q8W5_IXOSC, B7QC59_IXOSC, B7QCD7_IXOSC, B7QIB6_IXOSC, B7QMJ0_IXOSC, B7QNR8_IXOSC
Protein export from nucleus, and Importin-alpha, importin-beta-binding domain: B7P201_IXOSC, B7P748_IXOSC, B7PJG1_IXOSC, B7PK22_IXOSC, B7PPI2_IXOSC, B7Q328_IXOSC, B7Q4K6_IXOSC, B7Q5B5_IXOSC, B7QIB6_IXOSC, B7QMJ0_IXOSC, B7QNR8_IXOSC
Ran GTPase, and Exportin-1/Importin-beta-like: B7P201_IXOSC, B7PJG1_IXOSC, B7PPI2_IXOSC, B7Q328_IXOSC, B7Q5B5_IXOSC, B7QIB6_IXOSC
Importin beta family, and Proteasome localization: B7P622_IXOSC, B7P7A4_IXOSC, B7PD93_IXOSC, B7PXZ9_IXOSC, B7Q8W5_IXOSC
N-terminal protein amino acid acetylation: B7P5N3_IXOSC, B7P5N6_IXOSC, B7PB60_IXOSC, B7PDK5_IXOSC, B7PL59_IXOSC, B7PUN2_IXOSC, B7Q837_IXOSC, B7Q916_IXOSC, B7QAB1_IXOSC, B7QMT3_IXOSC, B7QNQ0_IXOSC
NatA complex, and NatB complex: B7P5N3_IXOSC, B7P5N6_IXOSC, B7PB60_IXOSC, B7PUN2_IXOSC, B7Q837_IXOSC, B7QAB1_IXOSC
Mixed, incl. 7SK snRNA binding, and RNA methyltransferase Bin3-like: B7P3N1_IXOSC, B7PEE2_IXOSC, B7PJP2_IXOSC, B7PR64_IXOSC, B7PRU5_IXOSC, B7PX02_IXOSC, B7PX03_IXOSC, B7Q0M5_IXOSC, B7Q3C8_IXOSC, B7QHE9_IXOSC, B7QJD7_IXOSC, B7QN08_IXOSC
RNA uridylyltransferase activity, and ASAP complex: B7PR64_IXOSC, B7PRU5_IXOSC, B7PX02_IXOSC, B7PX03_IXOSC, B7Q3C8_IXOSC
7SK snRNA binding, and RNA methyltransferase Bin3-like: B7P3N1_IXOSC, B7PEE2_IXOSC, B7PJP2_IXOSC, B7Q0M5_IXOSC, B7QHE9_IXOSC, B7QJD7_IXOSC
Mixed, incl. Rtf2 RING-finger, and Tetratricopeptide repeat 2: B7P3L3_IXOSC, B7PA62_IXOSC, B7PG10_IXOSC, B7PPK9_IXOSC, B7QF42_IXOSC, B7QJJ1_IXOSC
Mixed, incl. Deadenylation-dependent mRNA decay, and NUDIX hydrolase-like domain superfamily: B7P120_IXOSC, B7P1K1_IXOSC, B7P209_IXOSC, B7P278_IXOSC, B7P4D9_IXOSC, B7P547_IXOSC, B7P5Z1_IXOSC, B7P7V7_IXOSC, B7P8Y6_IXOSC, ISCW003308, B7PE08_IXOSC, B7PFI5_IXOSC, B7PFP0_IXOSC, B7PGW2_IXOSC, B7PH70_IXOSC, B7PJS1_IXOSC, B7PKR1_IXOSC, B7PMA1_IXOSC, B7PN33_IXOSC, B7PNY1_IXOSC, B7PNZ5_IXOSC, B7PP91_IXOSC, B7PQ26_IXOSC, B7PRN9_IXOSC, B7PSN2_IXOSC, B7PSW8_IXOSC, B7PTZ6_IXOSC, B7PV79_IXOSC, B7PXJ3_IXOSC, B7PXU6_IXOSC, B7PZ14_IXOSC, B7Q0Q0_IXOSC, B7Q158_IXOSC, B7Q1W7_IXOSC, B7Q2D8_IXOSC, B7Q2G0_IXOSC, B7Q4B4_IXOSC, B7Q4G3_IXOSC, B7Q4N6_IXOSC, B7Q570_IXOSC, B7Q6G9_IXOSC, B7Q886_IXOSC, B7Q8G7_IXOSC, B7QBK9_IXOSC, B7QCB9_IXOSC, B7QCU9_IXOSC, ISCW022186, B7QE86_IXOSC, B7QEH0_IXOSC, B7QEH1_IXOSC, B7QF29_IXOSC, B7QFJ4_IXOSC, B7QFY3_IXOSC, B7QH01_IXOSC, B7QHV3_IXOSC, B7QI60_IXOSC, B7QIE9_IXOSC, B7QK52_IXOSC, B7QNU9_IXOSC, B7QNX7_IXOSC
Deadenylation-dependent mRNA decay, and NUDIX hydrolase-like domain superfamily: B7P120_IXOSC, B7P1K1_IXOSC, B7P209_IXOSC, B7P278_IXOSC, B7P4D9_IXOSC, B7P547_IXOSC, B7P5Z1_IXOSC, B7P7V7_IXOSC, B7P8Y6_IXOSC, ISCW003308, B7PFI5_IXOSC, B7PGW2_IXOSC, B7PH70_IXOSC, B7PJS1_IXOSC, B7PKR1_IXOSC, B7PMA1_IXOSC, B7PN33_IXOSC, B7PNY1_IXOSC, B7PNZ5_IXOSC, B7PP91_IXOSC, B7PQ26_IXOSC, B7PRN9_IXOSC, B7PSN2_IXOSC, B7PSW8_IXOSC, B7PTZ6_IXOSC, B7PZ14_IXOSC, B7Q0Q0_IXOSC, B7Q158_IXOSC, B7Q2D8_IXOSC, B7Q2G0_IXOSC, B7Q4B4_IXOSC, B7Q4N6_IXOSC, B7Q570_IXOSC, B7Q6G9_IXOSC, B7Q886_IXOSC, B7Q8G7_IXOSC, B7QBK9_IXOSC, B7QCB9_IXOSC, B7QCU9_IXOSC, ISCW022186, B7QE86_IXOSC, B7QEH0_IXOSC, B7QEH1_IXOSC, B7QF29_IXOSC, B7QFJ4_IXOSC, B7QFY3_IXOSC, B7QH01_IXOSC, B7QI60_IXOSC, B7QIE9_IXOSC, B7QK52_IXOSC, B7QNU9_IXOSC
